One subsystem of EMBL GEMs Ileibacterium massiliense Marseille P3115, a genome-scale metabolic model of Ileibacterium massiliense Marseille P3115: 3 reactions and 2 genes.
The model file names no subsystems; reactions are grouped by the subsystem or pathway that their identifiers have in BiGG, VMH, KEGG or MetaCyc, so a group may be only a fragment of its pathway.

1. Adenylate kinase (Inorganic triphosphate), EC 2.7.4.3
   AMP + Inorganic triphosphate ⇌ ADP + Diphosphate  (cytosol)
   Genes: WP_071132724.1

2. CTP synthase  NH3, EC 6.3.4.2
   ATP + Ammonium + UTP → ADP + CTP + 2 H+ + Phosphate  (cytosol)

3. 5-Methylcytosine aminohydrolase, EC 3.5.4.1
   H+ + H2O + 5-Methylcytosine ⇌ Ammonium + Thymine  (cytosol)
   Genes: WP_071133105.1

Subsystem: Nucleotide Metabolism